Organism: Sorghum bicolor
Source: MapMan bin assignment (PLAZA 5.0)

Genes assigned to this bin (1):
- LOC8077463 (peptide-N(4)-(N-acetyl-beta-glucosaminyl)asparagine amidase)

MapMan bin: Protein homeostasis > ubiquitin-proteasome system > membrane-associated protein degradation > ER-associated protein degradation (ERAD) > substrate processing > deglycosylating peptide:N-glycanase (PNG1)
Identifier: 19.2.4.2.3.4
Parent bin: Protein homeostasis > ubiquitin-proteasome system > membrane-associated protein degradation > ER-associated protein degradation (ERAD) > substrate processing
